L-arginine biosynthesis in Natrinema salifodinae

Class: Amino-acid biosynthesis. Proteins placed by automatic annotation (unreviewed entries).

Sub-pathway: carbamoyl phosphate from bicarbonate
Step 1 of 1: carbamoyl-phosphate synthase (glutamine-hydrolyzing) (EC 6.3.5.5). Genes: carA (SAMN05216285_3154, A0A1I0Q700)
  hydrogencarbonate + L-glutamine + 2 ATP + H2O = carbamoyl phosphate + L-glutamate + 2 ADP + phosphate + 2 H(+) [RHEA:18633]
  L-glutamine + H2O = L-glutamate + NH4(+) [RHEA:15889]
Step 1 of 1: carbamoyl-phosphate synthase (glutamine-hydrolyzing) (EC 6.3.5.5); carbamoyl-phosphate synthase (ammonia) (EC 6.3.4.16). Genes: carB (SAMN05216285_2565, A0A1I0PH14)
  hydrogencarbonate + L-glutamine + 2 ATP + H2O = carbamoyl phosphate + L-glutamate + 2 ADP + phosphate + 2 H(+) [RHEA:18633]
  hydrogencarbonate + NH4(+) + 2 ATP = carbamoyl phosphate + 2 ADP + phosphate + 2 H(+) [RHEA:18029]

Sub-pathway: L-arginine from L-ornithine and carbamoyl phosphate
Step 2 of 3: argininosuccinate synthase (EC 6.3.4.5). Genes: argG (SAMN05216285_3374, A0A1I0QCK8)
  L-citrulline + L-aspartate + ATP = 2-(N(omega)-L-arginino)succinate + AMP + diphosphate + H(+) [RHEA:10932]
Step 3 of 3: argininosuccinate lyase (EC 4.3.2.1). Genes: argH (SAMN05216285_3375, A0A1I0QCB0)
  2-(N(omega)-L-arginino)succinate = fumarate + L-arginine [RHEA:24020]

Not placed at a step:
Member: [amino group carrier protein]-lysine hydrolase (EC 3.5.1.130); [amino group carrier protein]-ornithine hydrolase (EC 3.5.1.132). Genes: lysK (SAMN05216285_3381, A0A1I0QCX3)
  [amino-group carrier protein]-C-terminal-gamma-(L-lysyl)-L-glutamate + H2O = [amino-group carrier protein]-C-terminal-L-glutamate + L-lysine [RHEA:48684]
  [amino-group carrier protein]-C-terminal-gamma-(L-ornithyl)-L-glutamate + H2O = [amino-group carrier protein]-C-terminal-L-glutamate + L-ornithine [RHEA:52676]
Member: [amino-group carrier protein]-L-glutamate 6-kinase (EC 2.7.2.19); [amino-group carrier protein]-L-2-aminoadipate 6-kinase (EC 2.7.2.17). Genes: lysZ (SAMN05216285_3379, A0A1I0QCD2)
  [amino-group carrier protein]-C-terminal-gamma-(L-glutamyl)-L-glutamate + ATP = [amino-group carrier protein]-C-terminal-gamma-(5-phospho-L-glutamyl)-L-glutamate + ADP [RHEA:52632]
  [amino-group carrier protein]-C-terminal-N-(1,4-dicarboxybutan-1-yl)-L-glutamine + ATP = [amino-group carrier protein]-C-terminal-N-(1-carboxy-5-phosphooxy-5-oxopentan-1-yl)-L-glutamine + ADP [RHEA:41944]
Member: [amino-group carrier protein]-5-phospho-L-glutamate reductase (EC 1.2.1.106); [amino-group carrier protein]-6-phospho-L-2-aminoadipate reductase (EC 1.2.1.103). Genes: lysY (SAMN05216285_3378, A0A1I0QCP2)
  [amino-group carrier protein]-C-terminal-gamma-(L-glutamyl-5-semialdehyde)-L-glutamate + phosphate + NADP(+) = [amino-group carrier protein]-C-terminal-gamma-(5-phospho-L-glutamyl)-L-glutamate + NADPH + H(+) [RHEA:52668]
  [amino-group carrier protein]-C-terminal-N-(1-carboxy-5-oxopentan-1-yl)-L-glutamine + phosphate + NADP(+) = [amino-group carrier protein]-C-terminal-N-(1-carboxy-5-phosphooxy-5-oxopentan-1-yl)-L-glutamine + NADPH + H(+) [RHEA:41948]
